Organism: Desulfurispirillum indicum S5. Proteins placed by automatic annotation (unreviewed entries).

Member: UDP-N-acetylglucosamine diphosphorylase (EC 2.7.7.23); glucosamine-1-phosphate N-acetyltransferase (EC 2.3.1.157). Genes: glmU (Selin_0717, E6W1S9)
  N-acetyl-alpha-D-glucosamine 1-phosphate + UTP + H(+) = UDP-N-acetyl-alpha-D-glucosamine + diphosphate [RHEA:13509]
  alpha-D-glucosamine 1-phosphate + acetyl-CoA = N-acetyl-alpha-D-glucosamine 1-phosphate + CoA + H(+) [RHEA:13725]
Member: UDP-3-O-(3-hydroxymyristoyl)glucosamine N-acyltransferase (EC 2.3.1.191). Genes: lpxD (Selin_1620, E6W0D2)
  a UDP-3-O-[(3R)-3-hydroxyacyl]-alpha-D-glucosamine + a (3R)-hydroxyacyl-[ACP] = a UDP-2-N,3-O-bis[(3R)-3-hydroxyacyl]-alpha-D-glucosamine + holo-[ACP] + H(+) [RHEA:53836]

Pathway: LPS lipid A biosynthesis (bacterial outer membrane biogenesis) in Desulfurispirillum indicum S5.
